A KEGG organism pathway
Organism: Balaenoptera acutorostrata scammoni (minke whale) (Eukaryotes > Animals > Mammals > Artiodactyla)
Genes are placed on KEGG's reference pathway by orthology. The organism may not use every step.

## Interactions and regulation (reference wiring, genes placed by orthology)
- Key: -> activation, -| inhibition, => induced expression, =| repressed expression, --- binding, -+- dissociation, ..> indirect effect, -/- lost interaction, ... state change.
- EGF -> EGFR
- EGFR -> PLCG1/PLCG2; 103015475 [STAT5A]/103020607 [STAT5A]; CRK/CRKL; SHC1 group (SHC1, SHC2, SHC3, SHC4) (phosphorylation)
- EGFR -> SRC; GRB2
- PLCG1/PLCG2 is linked to CAMK2G group (CAMK2G, CAMK2B, CAMK2D, CAMK2A) via D-myo-Inositol 1,4,5-trisphosphate
- PLCG1/PLCG2 is linked to PRKCA/PRKCB/PRKCG via Diacylglycerol
- SRC -> PTK2 (phosphorylation)
- CRK/CRKL -> ABL1/ABL2
- SHC1 group -> GRB2
- GRB2 -> SOS1/SOS2
- SOS1/SOS2 -> HRAS/KRAS/NRAS
- HRAS/KRAS/NRAS -> BRAF/RAF1/ARAF
- BRAF/RAF1/ARAF -> MAP2K1/MAP2K2 (phosphorylation)
- MAP2K1/MAP2K2 -> MAPK1/MAPK3 (phosphorylation)
- MAPK1/MAPK3 -> MYC; ELK1 (phosphorylation)
- GRB2 -> GAB1
- GAB1 -> PIK3CA group (PIK3CA, PIK3CB, PIK3CD, PIK3R1, PIK3R3, PIK3R2)
- PIK3CA group is linked to AKT3/AKT2/AKT1 via Phosphatidylinositol-3,4,5-trisphosphate
- AKT3/AKT2/AKT1 -> MTOR (phosphorylation)
- AKT3/AKT2/AKT1 -| BAD; GSK3B; CDKN1B; CDKN1A (phosphorylation)
- MTOR -> RPS6KB2/RPS6KB1 (phosphorylation)
- MTOR -| EIF4EBP1 (phosphorylation)
- EGFR -> PLCG1/PLCG2; CBL/CBLB; 103015475 [STAT5A]/103020607 [STAT5A]; CRK/CRKL (phosphorylation)
- EGFR -> SRC; GRB2
- EGFR ..> NCK1/NCK2
- NCK1/NCK2 -> PAK1 group (PAK1, PAK2, PAK3, PAK4, PAK5, PAK6, 103005053 [PAK2])
- PAK1 group ..> MAP2K4/MAP2K7
- MAP2K4/MAP2K7 -> MAPK8/MAPK9/MAPK10 (phosphorylation)
- MAPK8/MAPK9/MAPK10 -> JUN/103014668 [JUN]; ELK1 (phosphorylation)
- TGFA -> EGFR
- AREG -> EGFR
- BTC -> EGFR; ERBB4
- ERBB4 -> SHC1 group (phosphorylation)
- ERBB4 -> GRB2; PIK3CA group
- ERBB4 -> 103015475 [STAT5A]/103020607 [STAT5A] (phosphorylation)
- HBEGF -> EGFR; ERBB4
- EREG -> EGFR; ERBB4
- ERBB2 -> SHC1 group (phosphorylation)
- ERBB2 -> GRB2
- NRG1 -> ERBB3; ERBB4
- ERBB3 -> PIK3CA group
- NRG2 -> ERBB3; ERBB4
- the complex of ERBB3 + ERBB2 -> SHC1 group (phosphorylation)
- the complex of ERBB3 + ERBB2 -> GRB2
- NRG3 -> ERBB4
- NRG4 -> ERBB4
- the complex of ERBB4 + ERBB2 -> SHC1 group (phosphorylation)
- the complex of ERBB4 + ERBB2 -> GRB2; PIK3CA group

## Genes
- MAPK8 (102997603): mitogen-activated protein kinase 8 [K04440; EC 2.7.11.24]
- ELK1 (102998249): ELK1, ETS transcription factor [K04375]
- HBEGF (102998316): heparin binding EGF like growth factor [K08523]
- ABL1 (102998508): ABL proto-oncogene 1, non-receptor tyrosine kinase [K06619; EC 2.7.10.2]
- RPS6KB2 (102998750): ribosomal protein S6 kinase B2 [K04688; EC 2.7.11.1]
- GSK3B (102998893): glycogen synthase kinase 3 beta [K03083; EC 2.7.11.26]
- SHC4 (102999132): SHC adaptor protein 4 [K17449]
- SOS1 (102999196): SOS Ras/Rac guanine nucleotide exchange factor 1 [K03099]
- GAB1 (102999413): GRB2 associated binding protein 1 [K09593]
- MAPK1 (102999619): mitogen-activated protein kinase 1 [K04371; EC 2.7.11.24]
- CAMK2G (102999844): calcium/calmodulin dependent protein kinase II gamma [K04515; EC 2.7.11.17]
- PAK5 (102999931): p21 (RAC1) activated kinase 5 [K05736; EC 2.7.11.1]
- JUN (103001311): transcription factor AP-1-like [K04448]
- CRK (103001411): CRK proto-oncogene, adaptor protein [K04438]
- CDKN1B (103001464): cyclin dependent kinase inhibitor 1B [K06624]
- SRC (103001801): SRC proto-oncogene, non-receptor tyrosine kinase [K05704; EC 2.7.10.2]
- AKT3 (103002026): AKT serine/threonine kinase 3 [K04456; EC 2.7.11.1]
- BRAF (103002372): B-Raf proto-oncogene, serine/threonine kinase [K04365; EC 2.7.11.1]
- MAPK3 (103002590): mitogen-activated protein kinase 3 [K04371; EC 2.7.11.24]
- ERBB2 (103002640): erb-b2 receptor tyrosine kinase 2 [K05083; EC 2.7.10.1]
- BTC (103002650): betacellulin [K09783]
- CBLB (103002776): Cbl proto-oncogene B [K22517; EC 2.3.2.27]
- AREG (103002922): amphiregulin [K09782]
- CAMK2B (103003341): calcium/calmodulin dependent protein kinase II beta [K04515; EC 2.7.11.17]
- EREG (103003402): epiregulin [K09784]
- AKT2 (103004139): AKT serine/threonine kinase 2 [K04456; EC 2.7.11.1]
- EGF (103004366): epidermal growth factor [K04357]
- MTOR (103004460): mechanistic target of rapamycin [K07203; EC 2.7.11.1]
- PRKCA (103004532): protein kinase C alpha [K02677; EC 2.7.11.13]
- ERBB4 (103004826): erb-b2 receptor tyrosine kinase 4 [K05085; EC 2.7.10.1]
- NRAS (103004931): neuroblastoma RAS viral oncogene homolog [K07828]
- NRG2 (103005049): neuregulin 2 [K05456]
- 103005053: serine/threonine-protein kinase PAK 2-like [K04410; EC 2.7.11.1]
- CDKN1A (103005082): cyclin dependent kinase inhibitor 1A [K06625]
- PAK4 (103005169): p21 (RAC1) activated kinase 4 [K05734; EC 2.7.11.1]
- BAD (103005702): BCL2 associated agonist of cell death [K02158]
- PAK2 (103006340): p21 (RAC1) activated kinase 2 [K04410; EC 2.7.11.1]
- HRAS (103006545): HRas proto-oncogene, GTPase [K02833]
- SHC2 (103006868): SHC adaptor protein 2 [K17447]
- MAPK9 (103007019): mitogen-activated protein kinase 9 [K04440; EC 2.7.11.24]
- PIK3R1 (103007464): phosphoinositide-3-kinase regulatory subunit 1 [K02649]
- PIK3R3 (103008077): phosphoinositide-3-kinase regulatory subunit 3 [K02649]
- MAPK10 (103008728): mitogen-activated protein kinase 10 [K04440; EC 2.7.11.24]
- PIK3R2 (103009307): phosphoinositide-3-kinase regulatory subunit 2 [K02649]
- NRG3 (103009990): neuregulin 3 [K05457]
- ABL2 (103010133): ABL proto-oncogene 2, non-receptor tyrosine kinase [K08887; EC 2.7.10.2]
- GRB2 (103010512): growth factor receptor bound protein 2 [K04364]
- TGFA (103010563): transforming growth factor alpha [K08774]
- PAK1 (103010714): p21 (RAC1) activated kinase 1 [K04409; EC 2.7.11.1]
- NRG1 (103011490): neuregulin 1 [K05455]
- MAP2K7 (103011683): mitogen-activated protein kinase kinase 7 [K04431; EC 2.7.12.2]
- PAK3 (103011843): p21 (RAC1) activated kinase 3 [K05733; EC 2.7.11.1]
- MAP2K4 (103012105): mitogen-activated protein kinase kinase 4 [K04430; EC 2.7.12.2]
- NRG4 (103012470): neuregulin 4 [K05458]
- PRKCB (103012542): protein kinase C beta [K19662; EC 2.7.11.13]
- PIK3CA (103012691): phosphatidylinositol-4,5-bisphosphate 3-kinase catalytic subunit alpha [K00922; EC 2.7.1.153]
- CAMK2D (103012734): calcium/calmodulin dependent protein kinase II delta [K04515; EC 2.7.11.17]
- PIK3CB (103012931): phosphatidylinositol-4,5-bisphosphate 3-kinase catalytic subunit beta [K00922; EC 2.7.1.153]
- AKT1 (103013147): AKT serine/threonine kinase 1 [K04456; EC 2.7.11.1]
- PTK2 (103013388): protein tyrosine kinase 2 [K05725; EC 2.7.10.2]
- PIK3CD (103014043): phosphatidylinositol-4,5-bisphosphate 3-kinase catalytic subunit delta [K00922; EC 2.7.1.153]
- RAF1 (103014337): Raf-1 proto-oncogene, serine/threonine kinase [K04366; EC 2.7.11.1]
- 103014668: transcription factor AP-1-like [K04448]
- PLCG2 (103014764): phospholipase C gamma 2 [K05859; EC 3.1.4.11]
- NCK2 (103015169): NCK adaptor protein 2 [K19862]
- SHC1 (103015382): SHC adaptor protein 1 [K06279]
- KRAS (103015457): KRAS proto-oncogene, GTPase [K07827]
- 103015475: signal transducer and activator of transcription 5A-like [K11223]
- ERBB3 (103015964): erb-b2 receptor tyrosine kinase 3 [K05084; EC 2.7.10.1]
- CBL (103016132): Cbl proto-oncogene [K04707; EC 2.3.2.27]
- PLCG1 (103016663): phospholipase C gamma 1 [K01116; EC 3.1.4.11]
- PAK6 (103016702): p21 (RAC1) activated kinase 6 [K05735; EC 2.7.11.1]
- MYC (103016933): v-myc avian myelocytomatosis viral oncogene homolog [K04377]
- EGFR (103017029): epidermal growth factor receptor [K04361; EC 2.7.10.1]
- MAP2K1 (103017381): mitogen-activated protein kinase kinase 1 [K04368; EC 2.7.12.2]
- PRKCG (103017540): protein kinase C gamma [K19663; EC 2.7.11.13]
- SHC3 (103017986): SHC adaptor protein 3 [K17448]
- CAMK2A (103018247): calcium/calmodulin dependent protein kinase II alpha [K04515; EC 2.7.11.17]
- EIF4EBP1 (103018352): eukaryotic translation initiation factor 4E binding protein 1 [K07205]
- MAP2K2 (103018627): mitogen-activated protein kinase kinase 2 [K04369; EC 2.7.12.2]
- SOS2 (103019365): SOS Ras/Rho guanine nucleotide exchange factor 2 [K03099]
- RPS6KB1 (103019799): ribosomal protein S6 kinase B1 [K04688; EC 2.7.11.1]
- 103020607: signal transducer and activator of transcription 5A-like [K11223]
- NCK1 (103020651): NCK adaptor protein 1 [K07365]
- CRKL (103020871): CRK like proto-oncogene, adaptor protein [K04438]
- ARAF (103020975): A-Raf proto-oncogene, serine/threonine kinase [K08845; EC 2.7.11.1]

## Compounds on the reference map, across all species
Calcium cation; Diacylglycerol; D-myo-Inositol 1,4,5-trisphosphate; Phosphatidylinositol-3,4,5-trisphosphate

Name of this pathway: ErbB signaling pathway - Balaenoptera acutorostrata scammoni (minke whale)
KEGG pathway bacu04012
Class: Environmental Information Processing > Signal transduction

The ErbB family of receptor tyrosine kinases (RTKs) couples binding of extracellular growth factor ligands to intracellular signaling pathways regulating diverse biologic responses, including proliferation, differentiation, cell motility, and survival. Ligand binding to the four closely related members of this RTK family -epidermal growth factor receptor (EGFR, also known as ErbB-1 or HER1), ErbB-2 (HER2), ErbB-3 (HER3), and ErbB-4 (HER4)-induces the formation of receptor homo- and heterodimers and the activation of the intrinsic kinase domain, resulting in phosphorylation on specific tyrosine residues (pY) within the cytoplasmic tail. Signaling effectors containing binding pockets for pY-containing peptides are recruited to activated receptors and induce the various signaling pathways. The Shc- and/or Grb2-activated mitogen-activated protein kinase (MAPK) pathway is a common target downstream of all ErbB receptors. Similarly, the phosphatidylinositol-3-kinase (PI-3K) pathway is directly or indirectly activated by most ErbBs. Several cytoplasmic docking proteins appear to be recruited by specific ErbB receptors and less exploited by others. These include the adaptors Crk, Nck, the phospholipase C gamma (PLCgamma), the intracellular tyrosine kinase Src, or the Cbl E3 ubiquitin protein ligase.

## Related pathways
- MAPK signaling pathway; Calcium signaling pathway; Cell cycle; mTOR signaling pathway; PI3K-Akt signaling pathway; Pancreatic cancer; Endometrial cancer; Glioma; Non-small cell lung cancer
